superpathway of pyrimidine deoxyribonucleotides de novo biosynthesis (E. coli)

Organism: Mimulus guttatus
Source: MguttatusCyc enzyme list, placed on PMN pathways by enzyme name (computationally predicted pathway/genome database)

Identifier: PWY0-166
Pathway class: Pyrimidine Deoxyribonucleotide De Novo Biosynthesis
Sub-pathways: pyrimidine deoxyribonucleotides de novo biosynthesis II; pyrimidine deoxyribonucleotides de novo biosynthesis I
Evidence in the reference record: experimental

Summary (from the reference record of this pathway):
General background: The de novo biosynthesis of pyrimidine deoxyribonucleotides concerns the conversion and interconversion of the pyrimidine ribonucleotides, i.e. UDP and CDP (compare pyrimidine ribonucleotides interconversion) to their various deoxy derivatives. Pyrimidine deoxyribonucleotides are building stones of the DNA and are involved in many other cellular processes considered of vital importance for plant growth and development [PMID 16669783] [PMID 14977572]. About the pathway: Many of the enzymes involved in this pathway have not yet been characterized in Arabidopsis thaliana or in other plants in general. Insofar the pathway as a whole is not fully supported by the scientific literature. Some of the enzymes such as nucleoside-diphosphate kinases (NDK's) contributing to the depicted pathway may overlap functionally with other similar pathways. The AtNDK-2 participating in the modification of pyrimidine and purine nucleotides [PMID 12506203] [PMID 15465053] has been identified and characterized in Arabidopsis thaliana, however, the full biochemical scope in terms of suitable substrates and involvement in other biosyntheses still awaits further research. It has already been shown that NDK's influence phytochrome mediated growth and developmental processes [PMID 15561724], interact with mitogen-activated protein kinases (MAPKs) to mitigate environmental stress caused by reactive oxygen species (ROS) [PMID 12506203] and are involved in auxin-regulated processes [PMID 15927941]. The bi-functional dihydrofolat reductase (DHFR)/thymidylate synthase (TS) involved in the interconversion of dUMP and dTMP pyrimidines has been identified in Arabidopsis however its biochemically characterization remains to be carried out [PMID 8374616]. One of the enzymes committed to catalyze the first steps in this pathway, the interconversion of pyrimidines such as UDP and CDP to their deoxygenated form, i.e. ribonucleotide reductase (RNR - EC 1.17.4.1) has been found to form a heterodimer consisting of two R1 (large subunit) and two R2 (small subunit) components. The large subunit of RNR is encoded by a single gene in Arabidopsis [PMID 7821432] whereas the small subunit of RNR is encoded by a small gene family of three genes [PMID 16399800]. Both subunits have been isolated and characterized [PMID 17346262] and their molecular function to express ribonucleotide reductase activity demonstrated as a protein complex [PMID 10542051].

Steps:
[pyrimidine deoxyribonucleotides de novo biosynthesis II]
1. formate + CTP + H+ => dCTP + CO2 + H2O (EC 1.1.98.6; RXN0-723)
   no enzyme is linked to this step in the database
2. H+ + H2O + dCTP => ammonium + dUTP (EC 3.5.4.13; DCTP-DEAM-RXN)
   no enzyme is linked to this step in the database
3. formate + UTP + H+ => dUTP + CO2 + H2O (EC 1.1.98.6; RXN0-724)
   no enzyme is linked to this step in the database
4. dUTP + H2O => H+ + dUMP + diphosphate (EC 3.6.1.23, 3.6.1.9; DUTP-PYROP-RXN)
   enzyme: dUTP diphosphatase, encoded by Migut.N00497
   follows step 2
5. a 5,10-methylenetetrahydrofolate + dUMP => dTMP + a 7,8-dihydrofolate (EC 2.1.1.45; THYMIDYLATESYN-RXN)
   enzyme: thymidylate synthase, encoded by Migut.N00482
6. ATP + dTMP => ADP + dTDP (EC 2.7.4.12, 2.7.4.13, 2.7.4.9; DTMPKI-RXN)
   enzyme: dTMP kinase, encoded by Migut.K01441, Migut.N00020
7. ATP + dTDP => ADP + dTTP (EC 2.7.4.6; DTDPKIN-RXN)
   no enzyme is linked to this step in the database
8. CDP + a reduced NrdH glutaredoxin-like protein => dCDP + an oxidized NrdH glutaredoxin-like protein + H2O (EC 1.17.4.1; RIBONUCLEOSIDE-DIP-REDUCTII-RXN)
   no enzyme is linked to this step in the database
   follows step 12
9. UDP + a reduced NrdH glutaredoxin-like protein => dUDP + an oxidized NrdH glutaredoxin-like protein + H2O (EC 1.17.4.1; RXN0-722)
   no enzyme is linked to this step in the database
[pyrimidine deoxyribonucleotides de novo biosynthesis I]
10. UDP + a reduced thioredoxin => dUDP + an oxidized thioredoxin + H2O (EC 1.17.4.1; UDPREDUCT-RXN)
   enzyme: ribonucleoside-diphosphate reductase, encoded by Migut.D01689, Migut.K01465, Migut.O00782, Migut.A01175, Migut.H02462, Migut.N00146, Migut.F00063, Migut.F01464
11. ATP + dUDP => ADP + dUTP (EC 2.7.4.6; DUDPKIN-RXN)
   no enzyme is linked to this step in the database
12. H2O + CTP => H+ + phosphate + CDP (EC 3.6.1.15; RXN-12195)
   no enzyme is linked to this step in the database
13. CDP + a reduced thioredoxin => dCDP + an oxidized thioredoxin + H2O (EC 1.17.4.1; CDPREDUCT-RXN)
   enzyme: ribonucleoside-diphosphate reductase, encoded by Migut.D01689, Migut.K01465, Migut.O00782, Migut.A01175, Migut.H02462, Migut.N00146, Migut.F00063, Migut.F01464
14. ATP + dCDP => ADP + dCTP (EC 2.7.4.6; DCDPKIN-RXN)
   no enzyme is linked to this step in the database

Genes (12): Migut.N00497, Migut.N00482, Migut.K01441, Migut.N00020, Migut.D01689, Migut.K01465, Migut.O00782, Migut.A01175, Migut.H02462, Migut.N00146, Migut.F00063, Migut.F01464
